Organism: Haplochromis burtoni. Proteins placed by automatic annotation (unreviewed entries).

Member: sphingomyelin phosphodiesterase (EC 3.1.4.12). Genes: ENSHBUG00000010185.1 (A0A3Q2WNL5)
  a sphingomyelin + H2O = phosphocholine + an N-acylsphing-4-enine + H(+) [RHEA:19253]
  an N-(acyl)-sphingosylphosphocholine + H2O = an N-acyl-sphingoid base + phosphocholine + H(+) [RHEA:45300]
  1-O-octadecyl-sn-glycero-3-phosphocholine + H2O = 1-O-octadecyl-sn-glycerol + phosphocholine + H(+) [RHEA:39923]
  a sphingosylphosphocholine + H2O = a sphingoid base + phosphocholine + H(+) [RHEA:45296]
  1-hexadecanoyl-sn-glycero-3-phosphocholine + H2O = 1-hexadecanoyl-sn-glycerol + phosphocholine + H(+) [RHEA:41119]
  N-(hexadecanoyl)-sphing-4-enine-1-phosphocholine + H2O = N-hexadecanoylsphing-4-enine + phosphocholine + H(+) [RHEA:45644]
  N-(15Z-tetracosenoyl)sphing-4-enine-1-phosphocholine + H2O = N-(15Z-tetracosenoyl)-sphing-4-enine + phosphocholine + H(+) [RHEA:45320]
  N-(tetracosanoyl)-sphing-4-enine-1-phosphocholine + H2O = N-tetracosanoyl-sphing-4-enine + phosphocholine + H(+) [RHEA:45324]
Member: sphingomyelin phosphodiesterase (EC 3.1.4.12). Genes: ENSHBUG00000010185.1 (A0A3Q2WMH8)
  a sphingomyelin + H2O = phosphocholine + an N-acylsphing-4-enine + H(+) [RHEA:19253]
  an N-(acyl)-sphingosylphosphocholine + H2O = an N-acyl-sphingoid base + phosphocholine + H(+) [RHEA:45300]
  1-hexadecanoyl-sn-glycero-3-phosphocholine + H2O = 1-hexadecanoyl-sn-glycerol + phosphocholine + H(+) [RHEA:41119]
  1-O-octadecyl-sn-glycero-3-phosphocholine + H2O = 1-O-octadecyl-sn-glycerol + phosphocholine + H(+) [RHEA:39923]
  a sphingosylphosphocholine + H2O = a sphingoid base + phosphocholine + H(+) [RHEA:45296]
  N-(hexadecanoyl)-sphing-4-enine-1-phosphocholine + H2O = N-hexadecanoylsphing-4-enine + phosphocholine + H(+) [RHEA:45644]
  N-(tetracosanoyl)-sphing-4-enine-1-phosphocholine + H2O = N-tetracosanoyl-sphing-4-enine + phosphocholine + H(+) [RHEA:45324]
  N-(15Z-tetracosenoyl)sphing-4-enine-1-phosphocholine + H2O = N-(15Z-tetracosenoyl)-sphing-4-enine + phosphocholine + H(+) [RHEA:45320]
Member: sphingomyelin phosphodiesterase (EC 3.1.4.12). Genes: ENSHBUG00000017212.1 (A0A3Q2WY54)
  a sphingomyelin + H2O = phosphocholine + an N-acylsphing-4-enine + H(+) [RHEA:19253]
  N-(hexadecanoyl)-sphing-4-enine-1-phosphocholine + H2O = N-hexadecanoylsphing-4-enine + phosphocholine + H(+) [RHEA:45644]
Member: ceramidase (EC 3.5.1.23). Genes: ENSHBUG00000005277.1 (A0A3Q2V987), ENSHBUG00000006751.1 (A0A3Q2VCG4), ENSHBUG00000020940.1 (A0A3Q2X4Y8)
  an N-acylsphing-4-enine + H2O = sphing-4-enine + a fatty acid [RHEA:20856]
  N-(9Z-octadecenoyl)-sphing-4-enine + H2O = sphing-4-enine + (9Z)-octadecenoate [RHEA:41299]
  an N-acylsphinganine + H2O = sphinganine + a fatty acid [RHEA:33551]
Member. Genes: ENSHBUG00000000149.1 (A0A3Q2V1M7), ENSHBUG00000003401.1 (A0A3Q2V4P9), ENSHBUG00000017453.1 (A0A3Q2VT46), ENSHBUG00000014765.1 (A0A3Q2VWX1), ENSHBUG00000020099.1 (A0A3Q2VZ13), ENSHBUG00000004592.1 (A0A3Q2WE80), ENSHBUG00000005911.1 (A0A3Q2WQM6), ENSHBUG00000004562.1 (A0A3Q3BP02), ENSHBUG00000007666.1 (A0A3Q3CLW3)
  sphinganine + octadecanoyl-CoA = N-(octadecanoyl)-sphinganine + CoA + H(+) [RHEA:36547]
Member. Genes: ENSHBUG00000023398.1 (A0A3Q2X6E6)
  N-(9Z-octadecenoyl)-sphing-4-enine + UDP-alpha-D-xylose = beta-D-xylosyl-(1<->1')-N-(9Z-octadecenoyl)-sphing-4-enine + UDP + H(+) [RHEA:70247]
  UDP-alpha-D-xylose + an N-acylsphing-4-enine = a beta-D-xylosyl-(1<->1')-N-acylsphing-4-enine + UDP + H(+) [RHEA:70243]
Other members. Genes: ENSHBUG00000001794.1 (A0A3Q2W8F9), ENSHBUG00000015484.1 (A0A3Q2WVM8)

Pathway: sphingolipid metabolism (lipid metabolism) in Haplochromis burtoni.
